Protein homeostasis > ubiquitin-proteasome system > ubiquitin-fold protein conjugation > ubiquitin conjugation (ubiquitylation) > ubiquitin-ligase E3 activities > RING-domain E3 ligase activities > E3 ubiquitin ligase (DA2)
Glycine max, MapMan bin assignment (MapMan store resource 533)

Identifier: 19.2.2.1.4.3.6
Parent bin: Protein homeostasis > ubiquitin-proteasome system > ubiquitin-fold protein conjugation > ubiquitin conjugation (ubiquitylation) > ubiquitin-ligase E3 activities > RING-domain E3 ligase activities

Genes assigned to this bin (2):
- LOC100816142 (E3 ubiquitin-protein ligase DA2L)
- LOC100817758 (E3 ubiquitin-protein ligase DA2L)
